# oculocutaneous albinism type III

Organism: Mus musculus
Source: Rat Genome Database disease ontology annotations
Evidence codes: ISO sequence orthology

An oculocutaneous albinism that has material basis in an autosomal recessive mutation of the TYRP1 gene on chromosome 9p23.

Genes annotated directly (1):
- Tyrp1 (tyrosinase-related protein 1): ISO from CTD; ISO from OMIM; ISO from ClinVar PMID:17576681

Identifier: DOID:0070097
Synonyms: albinism 3; albinism III; OCA3; oculocutaneous albinism type 3; ROCA; rufous OCA
Parent terms: is a Nonsyndromic Oculocutaneous Albinism
